EMBL GEMs Bacillus circulans NBRC 13626: Fructose and mannose metabolism
Organism: Bacillus circulans NBRC 13626
3 reactions and 5 genes.
The model file names no subsystems; reactions are grouped by the subsystem or pathway that their identifiers have in BiGG, VMH, KEGG or MetaCyc, so a group may be only a fragment of its pathway.

1. D Fructose 1 phosphate D glyceraldehyde 3 phosphate lyase, EC 4.1.2.13
   D-Fructose 1-phosphate ⇌ Dihydroxyacetone phosphate + D-Glyceraldehyde  (cytosol)
   Genes: FOC77_RS24200 or FOC77_RS21815 or fba

2. L-rhamnose transport via proton symport
   H+ [extracellular space] + L-Rhamnose [extracellular space] → H+ [cytosol] + L-Rhamnose [cytosol]

3. D sorbitol dehydrogenase  D fructose producing, EC 1.1.1.15
   Nicotinamide adenine dinucleotide + D-Sorbitol → D-Fructose + H+ + Nicotinamide adenine dinucleotide - reduced  (cytosol)
   Genes: FOC77_RS20930 or FOC77_RS20935

Genes: FOC77_RS24200, FOC77_RS21815, fba, FOC77_RS20930, FOC77_RS20935